Organism: Lotus japonicus
Source: MapMan bin assignment (MapMan store resource 543)

Genes assigned to this bin (1):
- lotjagi3g1v0109100

MapMan bin: Redox homeostasis > thiol-based redox regulation > thioredoxin activities > Z-type thioredoxin
Identifier: 10.4.3.7
Parent bin: Redox homeostasis > thiol-based redox regulation > thioredoxin activities
